Riboflavin metabolism in Clostridium fungisolvens
Subsystem of Clostridium_fungisolvens_TW1 (FreilichLab/Supplementary_methanogenesis), a genome-scale metabolic model of Clostridium fungisolvens. It holds 9 reactions and 7 genes.
The model file names no subsystems; reactions are grouped by the subsystem or pathway that their identifiers have in BiGG, VMH, KEGG or MetaCyc, so a group may be only a fragment of its pathway.

reaction | equation | compartment | EC | gene rule | PMID
5-amino-6-(5-phosphoribitylamino)uracil:NADP+ 1'-oxidoreductase | 5-Amino-6--5-phosphoribitylaminouracil + NADP <=> 5-Amino-6--5-phosphoribosylaminouracil + H+ + NADPH | cytosol_0 | 1.1.1.193 | fig_6666666_901739_peg_109 or fig_6666666_901739_peg_3962 | -
D ribulose 5 phosphate formate lyase L 3 4 dihydroxybutan 2 one 4 phosphate forming | D-Ribulose5-phosphate => 3-4-dihydroxy-2-butanone4-phosphate + H+ + Formate | cytosol_0 | 4.1.99.12 | fig_6666666_901739_peg_3961 and fig_6666666_901739_peg_111 | -
5 amino 6 D ribitylaminouracil butanedionetransferase | 3-4-dihydroxy-2-butanone4-phosphate + 4--1-D-Ribitylamino-5-aminouracil <=> Phosphate + 6-7-Dimethyl-8--1-D-ribityllumazine + H+ + 2 H2O | cytosol_0 | 2.5.1.78 | fig_6666666_901739_peg_112 | -
6 7 Dimethyl 8 1 D ribityllumazine 6 7 dimethyl 8 1 D ribityllumazine 2 3 butanediyltransferase | 2 6-7-Dimethyl-8--1-D-ribityllumazine => 4--1-D-Ribitylamino-5-aminouracil + Riboflavin | cytosol_0 | 2.5.1.9 | fig_6666666_901739_peg_110 | -
ATP:riboflavin 5'-phosphotransferase | ATP + Riboflavin <=> FMN + ADP | cytosol_0 | 2.7.1.26 | fig_6666666_901739_peg_2009 | -
ATP:FMN adenylyltransferase | FMN + ATP => FAD + PPi | cytosol_0 | 2.7.7.2 | fig_6666666_901739_peg_2009 | -
GTP 7 8 8 9 dihydrolase diphosphate forming | GTP + 3 H2O => H+ + PPi + 2,5-Diamino-6-(5'-phosphoribosylamino)-4-pyrimidineone + Formate | cytosol_0 | 3.5.4.25 | fig_6666666_901739_peg_3961 or fig_6666666_901739_peg_111 | -
2 5 Diamino 6 hydroxy 4 5 phosphoribosylamino pyrimidine 2 aminohydrolase | H+ + 2,5-Diamino-6-(5'-phosphoribosylamino)-4-pyrimidineone + H2O => NH3 + 5-Amino-6--5-phosphoribosylaminouracil | cytosol_0 | 3.5.4.26 | fig_6666666_901739_peg_109 and fig_6666666_901739_peg_3962 | -
pyrimidine phosphatase | 5-Amino-6--5-phosphoribitylaminouracil + H2O => Phosphate + H+ + 4--1-D-Ribitylamino-5-aminouracil | cytosol_0 | 3.1.3.-, 3.1.3.104 | - | -